Glycogen biosynthesis in Candidatus Sedimenticola endophacoides

Class: Glycan biosynthesis. Proteins placed by automatic annotation (unreviewed entries).

Other members. Genes: B0D84_02820 (A0A657PP77)
